A KEGG organism pathway
Organism: Phascolarctos cinereus (koala) (Eukaryotes > Animals > Mammals > other Metatheria)
Derived from the reference map by orthology, which does not show that the pathway is active here.

Interactions and regulation (reference wiring, genes placed by orthology)
  Key: -> activation, -| inhibition, => induced expression, =| repressed expression, --- binding, -+- dissociation, ..> indirect effect, -/- lost interaction, ... state change.
  TGFBR1/TGFBR2 phosphorylates SMAD2/SMAD3
  the complex of SH3KBP1 + SH3GL3 group (SH3GL3, SH3GL1, SH3GL2, SH3GLB1, SH3GLB2) + CBL/CBLB/CBLC --- EGFR group (EGFR, PDGFRA, FGFR2, FGFR3, FGFR4, IGF1R)
  the complex of EPN3/EPN1/EPN2 + EPS15L1/EPS15 --- EGFR group
  the complex of CLTA group (CLTA, CLTB, CLTC, CLTCL1) + AP2A2 group (AP2A2, AP2A1, AP2B1, AP2M1, AP2S1) --- EHD2
  CBL group (CBL, CBLB, CBLC, NEDD4, NEDD4L, MDM2, TRAF6, RNF41, ITCH, SMURF2, SMURF1, WWP1) ubiquitinates EGFR group
  the complex of LDLRAP1 + DAB2 --- LDLR
  The complex of GRK1 group (GRK1, GRK7, GRK2, GRK3, GRK5, GRK4, GRK6) + ARRB2/ARRB1 phosphorylates CXCR2 group (CXCR2, CXCR4, 110209090 [CCR5], 110209094 [CCR5], LOC110219457)
  RHOA/110209670 [RHOA] --- IL2RA/IL2RB/IL2RG
  SRC phosphorylates CAV1/CAV2/CAV3
  EHD3 --- RBSN
  RBSN --- RAB4A; EHD1
  RAB4A --- RUFY1/RUFY2
  EHD1 --- RAB11FIP1 group (RAB11FIP1, RAB11FIP2, RAB11FIP5, 110216677 [RAB11FIP1_2_5])
  RAB11FIP1 group --- RAB11A/RAB11B
  VPS45 --- RBSN
  CHMP5 --- VPS4A/VPS4B
  VPS4A/VPS4B --- VTA1
  CHMP7 --- CHMP4A/CHMP4B/CHMP4C
  CHMP4A/CHMP4B/CHMP4C --- PDCD6IP
  CHMP1A/110193025 [CHMP1]/110222591 [CHMP1] --- the complex of VPS4A/VPS4B + VTA1; CHMP2A/CHMP2B
  HGS --- STAM/STAM2
  MVB12B/MVB12A --- PDCD6IP

Genes
  PIP5K1C (110196103): phosphatidylinositol 4-phosphate 5-kinase type-1 gamma isoform X1 [K00889; EC 2.7.1.68]
  110216678: 1-phosphatidylinositol-4-phosphate 5-kinase [K00889; EC 2.7.1.68]
  PIP5K1B (110218825): phosphatidylinositol 4-phosphate 5-kinase type-1 beta isoform X1 [K00889; EC 2.7.1.68]
  GRK1 (110193377): rhodopsin kinase [K00909; EC 2.7.11.14]
  GRK7 (110197221): rhodopsin kinase [K00909; EC 2.7.11.14]
  GRK2 (110195409): beta-adrenergic receptor kinase 1 [K00910; EC 2.7.11.15]
  GRK3 (110215258): beta-adrenergic receptor kinase 2 isoform X1 [K00910; EC 2.7.11.15]
  PLD2 (110194332): phospholipase D2 isoform X1 [K01115; EC 3.1.4.4]
  PLD1 (110204050): phospholipase D1 isoform X1 [K01115; EC 3.1.4.4]
  DNM1 (110193696): dynamin-1 isoform X1 [K01528; EC 3.6.5.5]
  DNM3 (110196995): dynamin-3 isoform X1 [K01528; EC 3.6.5.5]
  HRAS (110202954): GTPase HRas isoform X1 [K02833]
  TRAF6 (110192620): TNF receptor-associated factor 6 [K03175; EC 2.3.2.27]
  110197941: heat shock 70 kDa protein 6-like [K03283]
  110197942: LOW QUALITY PROTEIN: heat shock 70 kDa protein 6-like [K03283]
  110199299: heat shock 70 kDa protein 1 [K03283]
  110199300: heat shock 70 kDa protein 1-like [K03283]
  HSPA8 (110207258): heat shock cognate 71 kDa protein [K03283]
  110209913: heat shock 70 kDa protein 1B-like [K03283]
  LOC110219457 (110219457): LOW QUALITY PROTEIN: C-X-C chemokine receptor type 1-like [K04175]
  110209090: C-C chemokine receptor type 5-like isoform X1 [K04180]
  110209094: C-C chemokine receptor type 5-like [K04180]
  CXCR4 (110223779): C-X-C chemokine receptor type 4 [K04189]
  PARD3 (110211239): partitioning defective 3 homolog isoform X1 [K04237]
  EGFR (110204990): epidermal growth factor receptor isoform X1 [K04361; EC 2.7.10.1]
  PDGFRA (110200158): platelet-derived growth factor receptor alpha [K04363; EC 2.7.10.1]
  TGFBR2 (110212998): TGF-beta receptor type-2 [K04388; EC 2.7.11.30]
  CDC42 (110206033): cell division control protein 42 homolog isoform X1 [K04393]
  ARRB2 (110194241): beta-arrestin-2 [K04439]
  ARRB1 (110210569): beta-arrestin-1 isoform X1 [K04439]
  SMAD2 (110207982): mothers against decapentaplegic homolog 2 isoform X1 [K04500]
  110209670: transforming protein RhoA-like isoform X1 [K04513]
  RHOA (110216905): transforming protein RhoA [K04513]
  CLTA (110220450): clathrin light chain A isoform X1 [K04644]
  CLTB (110216800): clathrin light chain B [K04645]
  CLTC (110212051): clathrin heavy chain 1 isoform X1 [K04646]
  CLTCL1 (110215136): clathrin heavy chain 2 isoform X1 [K04646]
  TGFBR1 (110214564): TGF-beta receptor type-1 [K04674; EC 2.7.11.30]
  SMURF2 (110218198): E3 ubiquitin-protein ligase SMURF2 isoform X1 [K04678; EC 2.3.2.26]
  SMURF1 (110223171): E3 ubiquitin-protein ligase SMURF1 isoform X1 [K04678; EC 2.3.2.26]
  ZFYVE9 (110209347): zinc finger FYVE domain-containing protein 9 isoform X1 [K04679]
  ZFYVE16 (110222479): zinc finger FYVE domain-containing protein 16 isoform X1 [K04679]
  STAM (110194504): signal transducing adapter molecule 1 [K04705]
  STAM2 (110196886): signal transducing adapter molecule 2 isoform X1 [K04705]
  CBL (110207221): E3 ubiquitin-protein ligase CBL isoform X1 [K04707; EC 2.3.2.27]
  CXCR2 (110219494): C-X-C chemokine receptor type 2 [K05050]
  IL2RA (110198993): interleukin-2 receptor subunit alpha isoform X1 [K05068]
  IL2RB (110205742): interleukin-2 receptor subunit beta isoform X1 [K05069]
  IL2RG (110201024): cytokine receptor common subunit gamma isoform X1 [K05070]
  IGF1R (110192705): insulin-like growth factor 1 receptor [K05087; EC 2.7.10.1]
  FGFR2 (110209582): LOW QUALITY PROTEIN: fibroblast growth factor receptor 2 [K05093; EC 2.7.10.1]
  FGFR3 (110212245): fibroblast growth factor receptor 3 isoform X1 [K05094; EC 2.7.10.1]
  FGFR4 (110216795): fibroblast growth factor receptor 4 isoform X1 [K05095; EC 2.7.10.1]
  ITCH (110216682): E3 ubiquitin-protein ligase Itchy homolog [K05632; EC 2.3.2.26]
  WWP1 (110196723): LOW QUALITY PROTEIN: NEDD4-like E3 ubiquitin-protein ligase WWP1 [K05633; EC 2.3.2.26]
  SRC (110211455): proto-oncogene tyrosine-protein kinase Src isoform X1 [K05704; EC 2.7.10.2]
  GIT1 (110192257): G protein-coupled receptor kinase interactor 1 [K05737]
  ARPC5L (110194930): actin related protein 2/3 complex, subunit 5 [K05754]
  ARPC5 (110206853): actin related protein 2/3 complex, subunit 5 [K05754]
  ARPC4 (110204853): actin related protein 2/3 complex, subunit 4 [K05755]
  ARPC3 (110196854): actin related protein 2/3 complex, subunit 3 [K05756]
  ARPC1A (110223188): actin related protein 2/3 complex, subunit 1A/1B [K05757]
  ARPC1B (110223189): actin related protein 2/3 complex, subunit 1A/1B [K05757]
  ARPC2 (110219435): actin related protein 2/3 complex, subunit 2 [K05758]
  PRKCI (110203444): atypical protein kinase C iota type [K06069; EC 2.7.11.13]
  PARD6B (110206659): partitioning defective 6 homolog beta isoform X1 [K06093]
  PARD6G (110208737): LOW QUALITY PROTEIN: partitioning defective 6 homolog gamma [K06093]
  PARD6A (110210399): LOW QUALITY PROTEIN: partitioning defective 6 homolog alpha [K06093]
  CAV1 (110202945): caveolin-1 isoform X1 [K06278]
  TFRC (110208163): transferrin receptor protein 1 [K06503]
  IGF2R (110208612): cation-independent mannose-6-phosphate receptor [K06564]
  MDM2 (110211045): LOW QUALITY PROTEIN: E3 ubiquitin-protein ligase Mdm2 [K06643; EC 2.3.2.27]
  110199312: H-2 class I histocompatibility antigen, D-D alpha chain-like isoform X1 [K06751]
  110199325: BOLA class I histocompatibility antigen, alpha chain BL3-7-like [K06751]
  110199390: DLA class I histocompatibility antigen, A9\/A9 alpha chain-like isoform X1 [K06751]
  110199902: HLA class I histocompatibility antigen, A-11 alpha chain-like [K06751]
  110202415: HLA class I histocompatibility antigen, A-69 alpha chain-like isoform X1 [K06751]
  110202416: class I histocompatibility antigen, Gogo-OKO alpha chain-like isoform X1 [K06751]
  110203128: class I histocompatibility antigen, Gogo-OKO alpha chain-like isoform X1 [K06751]
  110203695: HLA class I histocompatibility antigen, B-8 alpha chain-like [K06751]
  110218416: zinc-alpha-2-glycoprotein-like isoform X1 [K06751]
  110218421: class I histocompatibility antigen, F10 alpha chain-like [K06751]
  110218435: zinc-alpha-2-glycoprotein-like isoform X1 [K06751]
  110218436: zinc-alpha-2-glycoprotein-like isoform X1 [K06751]
  110218438: major histocompatibility complex class I-related gene protein-like isoform X1 [K06751]
  110218444: class I histocompatibility antigen, F10 alpha chain-like [K06751]
  110218456: zinc-alpha-2-glycoprotein-like [K06751]
  110218463: zinc-alpha-2-glycoprotein-like isoform X1 [K06751]
  110218465: major histocompatibility complex class I-related gene protein-like isoform X1 [K06751]
  110223003: HLA class I histocompatibility antigen, B-40 alpha chain-like [K06751]
  110223021: HLA class I histocompatibility antigen, B-35 alpha chain-like isoform X1 [K06751]
  110223022: class I histocompatibility antigen, Gogo-OKO alpha chain-like [K06751]
  RAB35 (110222809): ras-related protein Rab-35 isoform X1 [K07876]
  RAB4A (110217855): Ras-related protein Rab-4A [K07879]
  RAB5A (110209035): ras-related protein Rab-5A [K07887]
  RAB5B (110210909): ras-related protein Rab-5B [K07888]
  RAB5C (110198476): ras-related protein Rab-5C [K07889]
  RAB22A (110205144): Ras-related protein Rab-22 [K07891]
  RAB31 (110207777): Ras-related protein Rab-22 [K07891]
  RAB7A (110204943): ras-related protein Rab-7a [K07897; EC 3.6.5.2]
  RAB8A (110196121): ras-related protein Rab-8A [K07901]
  RAB10 (110206512): ras-related protein Rab-10 [K07903]
  RAB11A (110206052): ras-related protein Rab-11A [K07904]
  RAB11B (110202134): ras-related protein Rab-11B isoform X1 [K07905]
  ARF1 (110216974): ADP-ribosylation factor 1 [K07937]
  ARF3 (110194133): ADP-ribosylation factor 3 [K07938]
  ARF4 (110196010): ADP-ribosylation factor 4 [K07939]
  ARF5 (110219210): ADP-ribosylation factor 5 [K07940]
  ARF6 (110211777): ADP-ribosylation factor 6 [K07941]
  GRK5 (110209572): G protein-coupled receptor kinase [K08291; EC 2.7.11.16]
  GRK4 (110212220): G protein-coupled receptor kinase [K08291; EC 2.7.11.16]
  GRK6 (110216761): G protein-coupled receptor kinase [K08291; EC 2.7.11.16]
  DNAJC6 (110212945): DnaJ homolog subfamily C member 6 [K09526]
  PML (110214069): protein PML isoform X1 [K10054; EC 2.3.2.-]
  CAPZA2 (110202943): F-actin-capping protein subunit alpha-2 isoform X1 [K10364]
  CAPZA3 (110213851): F-actin-capping protein subunit alpha-3 [K10364]
  CAPZA1 (110218886): F-actin-capping protein subunit alpha-1 [K10364]
  CAPZB (110198755): F-actin-capping protein subunit beta isoform X1 [K10365]
  KIF5C (110207171): kinesin heavy chain [K10396; EC 5.6.1.3]
  KIF5A (110210979): LOW QUALITY PROTEIN: kinesin heavy chain [K10396; EC 5.6.1.3]
  KIF5B (110211255): kinesin-1 heavy chain isoform X1 [K10396; EC 5.6.1.3]
  NEDD4 (110205050): E3 ubiquitin-protein ligase NEDD4 isoform X1 [K10591; EC 2.3.2.26]
  SH3GL3 (110194035): endophilin-A [K11247]
  SH3GL1 (110197413): endophilin-A [K11247]
  SH3GL2 (110219118): endophilin-A [K11247]
  SH3GLB1 (110209961): endophilin-B1 [K11248]
  AP2A2 (110202989): LOW QUALITY PROTEIN: AP-2 complex subunit alpha-2 [K11824]
  AP2A1 (110219786): AP-2 complex subunit alpha-1 isoform X1 [K11824]
  AP2B1 (110221387): AP-2 complex subunit beta-1 [K11825]
  AP2M1 (110221202): AP-2 complex subunit mu-1 [K11826]
  AP2S1 (110202370): AP-2 complex subunit sigma-1 [K11827]
  USP8 (110203471): ubiquitin carboxyl-terminal hydrolase 8 [K11839; EC 3.4.19.12]
  STAMBP (110222635): STAM-binding protein [K11866; EC 3.4.19.12]
  RNF41 (110210923): E3 ubiquitin-protein ligase NRDP1 [K11981; EC 2.3.2.27]
  HGS (110218251): hepatocyte growth factor-regulated tyrosine kinase substrate [K12182]
  TSG101 (110220985): tumor susceptibility gene 101 protein isoform X1 [K12183]
  VPS28 (110214236): vacuolar protein sorting-associated protein 28 homolog [K12184]
  VPS37B (110196832): vacuolar protein sorting-associated protein 37B [K12185]
  VPS37C (110200695): LOW QUALITY PROTEIN: vacuolar protein sorting-associated protein 37C [K12185]
  VPS37A (110201234): LOW QUALITY PROTEIN: vacuolar protein sorting-associated protein 37A [K12185]
  VPS37D (110221339): LOW QUALITY PROTEIN: vacuolar protein sorting-associated protein 37D [K12185]
  MVB12B (110194993): ESCRT-I complex subunit MVB12 [K12186]
  MVB12A (110214427): ESCRT-I complex subunit MVB12 [K12186]
  SNF8 (110215719): vacuolar-sorting protein SNF8 isoform X1 [K12188]
  VPS25 (110198464): vacuolar protein-sorting-associated protein 25 [K12189]
  VPS36 (110196624): LOW QUALITY PROTEIN: vacuolar protein-sorting-associated protein 36 [K12190]
  CHMP2A (110197867): charged multivesicular body protein 2a [K12191]
  CHMP2B (110197103): charged multivesicular body protein 2b [K12192]
  CHMP3 (110196288): charged multivesicular body protein 3 [K12193]
  CHMP4A (110195894): charged multivesicular body protein 4a isoform X1 [K12194]
  CHMP4B (110216764): charged multivesicular body protein 4b [K12194]
  CHMP6 (110218284): charged multivesicular body protein 6 [K12195]
  VPS4A (110210258): vacuolar protein sorting-associated protein 4A [K12196]
  VPS4B (110214708): vacuolar protein sorting-associated protein 4B [K12196]
  110193025: charged multivesicular body protein 1b-2 [K12197]
  CHMP1A (110210287): charged multivesicular body protein 1a [K12197]
  110222591: charged multivesicular body protein 1b-1-like [K12197]
  CHMP5 (110194813): charged multivesicular body protein 5 [K12198]
  VTA1 (110198277): vacuolar protein sorting-associated protein VTA1 [K12199]
  PDCD6IP (110202418): programmed cell death 6-interacting protein [K12200]
  EHD2 (110202353): EH domain-containing protein 2 [K12469]
  SH3KBP1 (110210840): SH3 domain-containing kinase-binding protein 1 [K12470]
  EPN3 (110198438): epsin [K12471]
  EPN1 (110220068): epsin [K12471]
  EPN2 (110220502): epsin [K12471]
  EPS15L1 (110196099): epidermal growth factor receptor substrate 15 [K12472]
  EPS15 (110209338): epidermal growth factor receptor substrate 15 [K12472]
  LDLR (110214144): low-density lipoprotein receptor isoform X1 [K12473]
  LDLRAP1 (110206093): low density lipoprotein receptor adapter protein 1 [K12474]
  DAB2 (110215010): disabled homolog 2 [K12475]
  EHD3 (110198174): EH domain-containing protein 3 [K12476]
  EHD4 (110223653): LOW QUALITY PROTEIN: EH domain-containing protein 4 [K12477]
  EEA1 (110221728): early endosome antigen 1 [K12478]
  VPS45 (110220315): vacuolar protein sorting-associated protein 45 [K12479]
  RABEP1 (110193100): Rab GTPase-binding effector protein 1 [K12480]
  RBSN (110204904): rabenosyn-5 [K12481]
  RUFY1 (110192829): RUN and FYVE domain-containing protein 1/2 [K12482]
  RUFY2 (110216390): RUN and FYVE domain-containing protein 1/2 [K12482]
  EHD1 (110195319): EH domain-containing protein 1 [K12483]
  RAB11FIP1 (110207593): Rab11 family-interacting protein 1/2/5 [K12484]
  RAB11FIP2 (110209558): Rab11 family-interacting protein 1/2/5 [K12484]
  110216677: Rab11 family-interacting protein 1/2/5 [K12484]
  RAB11FIP5 (110218396): Rab11 family-interacting protein 1/2/5 [K12484]
  RAB11FIP4 (110192252): Rab11 family-interacting protein 3/4 [K12485]
  RAB11FIP3 (110221955): Rab11 family-interacting protein 3/4 [K12485]
  SMAP2 (110206293): stromal membrane-associated protein [K12486]
  SMAP1 (110217666): stromal membrane-associated protein [K12486]
  110218537: stromal membrane-associated protein [K12486]
  GIT2 (110215129): G protein-coupled receptor kinase interactor 2 [K12487]
  ASAP3 (110206048): Arf-GAP with SH3 domain, ANK repeat and PH domain-containing protein [K12488]
  ASAP2 (110212607): Arf-GAP with SH3 domain, ANK repeat and PH domain-containing protein [K12488]
  ASAP1 (110216065): Arf-GAP with SH3 domain, ANK repeat and PH domain-containing protein [K12488]
  ACAP2 (110193081): arf-GAP with coiled-coil, ANK repeat and PH domain-containing protein 2 isoform X1 [K12489]
  ACAP1 (110194310): arf-GAP with coiled-coil, ANK repeat and PH domain-containing protein 1 isoform X1 [K12489]
  ACAP3 (110201006): arf-GAP with coiled-coil, ANK repeat and PH domain-containing protein 3 isoform X1 [K12489]
  ARAP3 (110220838): Arf-GAP with Rho-GAP domain, ANK repeat and PH domain-containing protein 3 [K12490]
  AGAP1 (110199895): Arf-GAP with GTPase, ANK repeat and PH domain-containing protein 1/3/4/5/6/9/11 [K12491]
  AGAP3 (110201941): Arf-GAP with GTPase, ANK repeat and PH domain-containing protein 1/3/4/5/6/9/11 [K12491]
  ARFGAP1 (110205198): ADP-ribosylation factor GTPase-activating protein 1 [K12492]
  ARFGAP3 (110205876): ADP-ribosylation factor GTPase-activating protein 2/3 [K12493]
  ARFGAP2 (110223937): ADP-ribosylation factor GTPase-activating protein 2/3 [K12493]
  PSD4 (110192483): PH and SEC7 domain-containing protein [K12494]
  PSD (110194804): PH and SEC7 domain-containing protein [K12494]
  PSD3 (110196390): PH and SEC7 domain-containing protein [K12494]
  PSD2 (110220877): PH and SEC7 domain-containing protein [K12494]
  IQSEC2 (110201062): IQ motif and SEC7 domain-containing protein [K12495]
  IQSEC1 (110204963): IQ motif and SEC7 domain-containing protein [K12495]
  IQSEC3 (110218765): IQ motif and SEC7 domain-containing protein [K12495]
  AMPH (110192904): amphiphysin [K12562]
  BIN1 (110194707): amphiphysin [K12562]
  CAV2 (110202942): caveolin-2 [K12958]
  CAV3 (110199079): caveolin-3 [K12959]
  NEDD4L (110214081): E3 ubiquitin-protein ligase NEDD4-like isoform X1 [K13305; EC 2.3.2.26]
  110195206: folate receptor alpha-like [K13649]
  110195207: folate receptor alpha-like [K13649]
  PIP5KL1 (110193757): phosphatidylinositol-4-phosphate 5-kinase-like protein 1 [K13712; EC 2.7.1.68]
  CHMP7 (110200410): charged multivesicular body protein 7 [K15053]
  ACTR2 (110207677): actin-related protein 2 [K17260]
  AGAP2 (110210987): Arf-GAP with GTPase, ANK repeat and PH domain-containing protein 2 [K17848]
  SNX1 (110206162): sorting nexin-1/2 [K17917]
  SNX2 (110223806): sorting nexin-1/2 [K17917]
  SNX12 (110201033): sorting nexin-3/12 [K17918]
  SNX3 (110222924): sorting nexin-3/12 [K17918]
  SNX4 (110208144): sorting nexin-4 [K17919]
  SNX32 (110195428): sorting nexin-5/6/32 [K17920]
  SNX5 (110208428): sorting nexin-5/6/32 [K17920]
  SNX6 (110220688): sorting nexin-5/6/32 [K17920]
  ARAP1 (110210609): Arf-GAP with Rho-GAP domain, ANK repeat and PH domain-containing protein 1 [K18439]
  ARAP2 (110212211): Arf-GAP with Rho-GAP domain, ANK repeat and PH domain-containing protein 2 [K18440]
  CYTH3 (110193486): cytohesin [K18441]
  CYTH1 (110193865): cytohesin [K18441]
  CYTH4 (110205750): cytohesin [K18441]
  CYTH2 (110220136): cytohesin [K18441]
  ARFGEF2 (110206629): brefeldin A-inhibited guanine nucleotide-exchange protein [K18442]
  ARFGEF1 (110218995): brefeldin A-inhibited guanine nucleotide-exchange protein [K18442]
  GBF1 (110194778): Golgi-specific brefeldin A-resistance guanine nucleotide exchange factor 1 [K18443]
  WASHC1 (110218685): WASH complex subunit 1 [K18461]
  WASHC2C (110213993): WASH complex subunit 2 [K18462]
  WASHC3 (110205647): WASH complex subunit 3 [K18463]
  WASHC5 (110193295): WASH complex subunit 5 [K18464]
  WASHC4 (110205676): WASH complex subunit 4 [K18465]
  VPS26B (110195823): vacuolar protein sorting-associated protein 26A/B [K18466]
  VPS26A (110200054): vacuolar protein sorting-associated protein 26A/B [K18466]
  VPS29 (110196783): vacuolar protein sorting-associated protein 29 [K18467]
  VPS35 (110207443): vacuolar protein sorting-associated protein 35 [K18468]
  ACTR3 (110223749): actin-related protein 3 [K18584]
  ACTR3B (110223889): actin-related protein 3B isoform X1 [K18584]
  PRKCZ (110200507): atypical protein kinase C zeta type [K18952; EC 2.7.11.13]
  SPART (110202511): spartin [K19366]
  SPG21 (110206292): maspardin [K19367]
  ZFYVE27 (110215437): protrudin [K19368]
  WIPF1 (110211587): WAS/WASL-interacting protein [K19475]
  WIPF3 (110213011): WAS/WASL-interacting protein [K19475]
  WIPF2 (110215764): WAS/WASL-interacting protein [K19475]
  IST1 (110192519): vacuolar protein sorting-associated protein IST1 [K19476]
  SH3GLB2 (110193765): endophilin-B2 [K21269]
  CBLB (110217499): E3 ubiquitin-protein ligase CBL-B isoform X1 [K22517; EC 2.3.2.27]
  CBLC (110219970): E3 ubiquitin-protein ligase CBL-C isoform X1 [K22518; EC 2.3.2.27]
  DNM2 (110214222): dynamin 2 [K23484; EC 3.6.5.5]
  SMAD3 (110205871): mothers against decapentaplegic homolog 3 [K23605]
  WASL (110194170): neural Wiskott-Aldrich syndrome protein [K23612]
  CHMP4C (110214762): charged multivesicular body protein 4c [K24782]

The pathway described above: Endocytosis - Phascolarctos cinereus (koala)
KEGG pathway pcw04144
Class: Cellular Processes > Transport and catabolism
